S phase

Organism: Aegilops tauschii
Source: Plant Reactome R-ATA-9675781; GO: mitotic S phase (GO:0000084)

Inferred computationally, by protein orthology, from the curated rice pathway; names of forms and residue numbers follow that pathway's proteins.

Part of: Mitosis
Contains the pathways:
- Synthesis of DNA

Participating genes (sub-pathways included) (34): AET1Gv20067600, AET1Gv20830400, AET1Gv20871000, AET2Gv20641300, AET2Gv20820300, AET2Gv20999600, AET4Gv20265700, AET5Gv20712500, AET7Gv20944400, AET7Gv21047100, LOC109733072, LOC109735117, LOC109737038, LOC109740006, LOC109741484, LOC109745687, LOC109745962, LOC109746832, LOC109749468, LOC109749570, LOC109749628, LOC109751264, LOC109752161, LOC109753884, LOC109758303, LOC109770574, LOC109770664, LOC109773133, LOC109773647, LOC109775161, LOC109777357, LOC109779496, LOC109783018, LOC109786684